Pathway: Nicotinate and nicotinamide metabolism - Halorhabdus utahensis
KEGG pathway hut00760
Organism: Halorhabdus utahensis (Prokaryotes > Archaea > Methanobacteriota > Halorhabdus)
Projected from a reference pathway through KEGG orthologs, so not all of it need apply to this organism.
Only part of this genome's gene assignments is listed here.
Class: Metabolism > Metabolism of cofactors and vitamins

[NAD biosynthesis, aspartate => quinolinate => NAD (module M00115, partly present)]
(1) L-Aspartate => Iminoaspartate. L-Aspartate + Oxygen <=> Iminoaspartate + Hydrogen peroxide (R00481, EC 1.4.3.16). Catalysed by L-aspartate oxidase: Huta_1580.
(2) Iminoaspartate => Quinolinate. Quinolinate + 2 H2O + Orthophosphate <=> Iminoaspartate + Glycerone phosphate (R04292, EC 2.5.1.72). Catalysed by quinolinate synthase: Huta_1579.
(3) Quinolinate => Nicotinate D-ribonucleotide. Nicotinate D-ribonucleotide + Diphosphate + CO2 <=> Quinolinate + 5-Phospho-alpha-D-ribose 1-diphosphate (R03348, EC 2.4.2.19). Catalysed by nicotinate-nucleotide pyrophosphorylase (carboxylating): Huta_1581.
(4) Nicotinate D-ribonucleotide <=> Deamino-NAD+. ATP + Nicotinate D-ribonucleotide <=> Diphosphate + Deamino-NAD+ (R03005, EC 2.7.7.1). Catalysed by nicotinamide-nucleotide adenylyltransferase: Huta_2898.
(5) Deamino-NAD+ => NAD+. ATP + Deamino-NAD+ + Ammonia <=> AMP + Diphosphate + NAD+ (R00189, EC 6.3.1.5). Catalysed by NAD+ synthase: Huta_1352.

[Further reactions]
* Nicotinate D-ribonucleotide <=> Nicotinate. Nicotinate D-ribonucleotide + Diphosphate + ADP + Orthophosphate <=> Nicotinate + 5-Phospho-alpha-D-ribose 1-diphosphate + ATP + H2O + H+ (R01724, EC 6.3.4.21). Catalysed by nicotinate phosphoribosyltransferase: Huta_0977.
* Nicotinate D-ribonucleotide => Nicotinate D-ribonucleoside. Nicotinate D-ribonucleotide + H2O <=> Nicotinate D-ribonucleoside + Orthophosphate (R03346, EC 3.1.3.5). Catalysed by 5'/3'-nucleotidase: Huta_0271.
* Nicotinate D-ribonucleoside <=> Nicotinate. Nicotinate D-ribonucleoside + Orthophosphate <=> Nicotinate + alpha-D-Ribose 1-phosphate + H+ (R02295, EC 2.4.2.1). Catalysed by purine-nucleoside phosphorylase: Huta_1012.
* Nicotinamide D-ribonucleotide <=> NAD+. ATP + Nicotinamide D-ribonucleotide <=> Diphosphate + NAD+ (R00137, EC 2.7.7.1). Catalysed by nicotinamide-nucleotide adenylyltransferase: Huta_2898.
* NAD+ <=> NADP+. NADPH + NAD+ + H+ <=> NADP+ + NADH + H+ (R13176, EC 7.1.1.1). Catalysed by proton-translocating NAD(P)+ transhydrogenase subunit beta: Huta_2005.
* Nicotinamide D-ribonucleotide => Nicotinate D-ribonucleotide. Nicotinamide D-ribonucleotide + H2O <=> Nicotinate D-ribonucleotide + Ammonia (R02322, EC 3.5.1.42). Catalysed by nicotinamide-nucleotide amidase: Huta_2467.
* Nicotinamide D-ribonucleotide => Nicotinamide-beta-riboside. Nicotinamide D-ribonucleotide + H2O <=> Nicotinamide-beta-riboside + Orthophosphate (R02323, EC 3.1.3.5). Catalysed by 5'/3'-nucleotidase: Huta_0271.
* Nicotinamide-beta-riboside <=> Nicotinamide. Nicotinamide-beta-riboside + Orthophosphate <=> Nicotinamide + alpha-D-Ribose 1-phosphate (R02294, EC 2.4.2.1). Catalysed by purine-nucleoside phosphorylase: Huta_1012.
